DUMP biosynthesis in Candidatus Viadribacter manganicus

Class: Pyrimidine metabolism. Proteins placed by automatic annotation (unreviewed entries).

Sub-pathway: dUMP from dCTP (dUTP route)
Step 2 of 2: dUTP diphosphatase (EC 3.6.1.23). Genes: dut (ATE48_10980, A0A1B1AIL2)
  dUTP + H2O = dUMP + diphosphate + H(+) [RHEA:10248]
